Streptomycin biosynthesis - Sphingomonas sp. KC8
KEGG pathway spkc00521
Organism: Sphingomonas sp. KC8 (Prokaryotes > Bacteria > Alphaproteobacteria > Sphingomonas)
Derived from the reference map by orthology, which does not show that the pathway is active here.
Class: Metabolism > Biosynthesis of other secondary metabolites

dTDP-L-Rha biosynthesis, Glc-1P => dTDP-L-Rha (module M00793, complete in this genome)
1) D-Glucose 1-phosphate => dTDP-glucose. dTTP + D-Glucose 1-phosphate <=> Diphosphate + dTDP-glucose (R02328, EC 2.7.7.24). Catalysed by glucose-1-phosphate thymidylyltransferase: KC8_08475, KC8_14020.
2) dTDP-glucose => dTDP-4-oxo-6-deoxy-D-glucose. dTDP-glucose <=> dTDP-4-oxo-6-deoxy-D-glucose + H2O (R06513, EC 4.2.1.46). Catalysed by dTDP-glucose 4,6-dehydratase: KC8_14010.
3) dTDP-4-oxo-6-deoxy-D-glucose <=> dTDP-4-dehydro-beta-L-rhamnose (R06514, EC 5.1.3.13). Catalysed by dTDP-4-dehydrorhamnose 3,5-epimerase: KC8_14005.
4) dTDP-4-dehydro-beta-L-rhamnose => dTDP-L-rhamnose. dTDP-L-rhamnose + NADP+ <=> dTDP-4-dehydro-beta-L-rhamnose + NADPH + H+ (R02777, EC 1.1.1.133). Catalysed by dTDP-4-dehydrorhamnose reductase: KC8_14015.

Further reactions
* D-Glucose 1-phosphate <=> D-Glucose 6-phosphate (R08639, EC 5.4.2.2). Catalysed by phosphoglucomutase: KC8_01385.
* 1D-myo-Inositol 3-phosphate => myo-Inositol. 1D-myo-Inositol 3-phosphate + H2O <=> myo-Inositol + Orthophosphate (R01187, EC 3.1.3.25). Catalysed by myo-inositol-1(or 4)-monophosphatase: KC8_04225, KC8_15050.
* D-Glucose => D-Glucose 6-phosphate. ATP + D-Glucose <=> ADP + D-Glucose 6-phosphate (R00299, EC 2.7.1.2). Catalysed by glucokinase: KC8_14700.

Modules complete in this genome
* dTDP-L-Rha biosynthesis, Glc-1P => dTDP-L-Rha (M00793)
